Organism: Rattus norvegicus (translated from human by orthology)
Evidence: text mining, prediction, high-throughput screens or automatic expansion of pathway diagrams; not curated as such by hand

Text-mined or predicted regulation:
Transcription factors without a cited paper, each regulates transcription of [this gene product]: A0A8I5ZMQ8 [ENCODE-proximal, HOCOMOCO, PAZAR, DoRothEA confidence C]; A6HIJ2, Irf1, Mef2a, Mef2c, Nfatc1, Tcf7 [ReMap, DoRothEA confidence D]; A6IBW0 [ENCODE-proximal]; Egr1 [ENCODE-proximal, PAZAR, DoRothEA confidence D]; Ets1, Fos, Foxa1, Gata2, Gata3, Hnf4a, Tfap2c, Tp53 [PAZAR, DoRothEA confidence D]

Target: Fam3c
Identifier: Q810F4
Protein name: Protein FAM3C